Organism: Oryza sativa Kitaake
Source: MapMan bin assignment (PLAZA 5.0)

Regulator protein (3):
OsKitaake01g369300, OsKitaake03g187900, OsKitaake07g248400

Regulator protein (2):
OsKitaake03g319400, OsKitaake08g171300

Regulator protein (2):
OsKitaake11g062500, OsKitaake12g058100

MapMan bin: Cytoskeleton organisation > microfilament network > actin organisation
Identifier: 20.2.3
Parent bin: Cytoskeleton organisation > microfilament network
Child terms with annotated genes: Cytoskeleton organisation > microfilament network > actin organisation > regulator protein (SCAB) (3); Cytoskeleton organisation > microfilament network > actin organisation > regulator protein (CAP1) (2); Cytoskeleton organisation > microfilament network > actin organisation > regulator protein (WALLIN) (2)
